Target: Stc1
Organism: Mus musculus (translated from human by orthology)
Identifier: O55183
Protein name: Stanniocalcin-1

Regulation collected from pathway and interaction resources:
1. Signalling regulators without a cited paper, each activates Stc1: Hif1a, Tp53 [Wang]
2. Rela (Transcription factor p65) induces transcription of Stc1 [ExTRI, NTNU.Curated; PMID 18652825, 23382863]
3. Ar (Androgen receptor) regulates transcription of Stc1 [HTRIdb; PMID 20610535]
4. Epas1 (Endothelial PAS domain-containing protein 1) regulates transcription of Stc1 [PAZAR; PMID 20061373]
5. Pgr (Progesterone receptor) induces transcription of Stc1 [ExTRI, NTNU.Curated; PMID 19706513]